Organism: Actinidia chinensis
Source: MapMan bin assignment (PLAZA 5.0)

Genes assigned to this bin (2):
- Actinidia07693
- Actinidia39571

MapMan bin: Lipid metabolism > lipid degradation > sphingolipid degradation > ceramidase activities > alkaline ceramidase (TOD1)
Identifier: 5.7.5.2.3
Parent bin: Lipid metabolism > lipid degradation > sphingolipid degradation > ceramidase activities
